A KEGG organism pathway
Organism: Diaphorobacter ruginosibacter (Prokaryotes > Bacteria > Betaproteobacteria > Diaphorobacter)
Derived from the reference map by orthology, which does not show that the pathway is active here.
Only part of this genome's gene assignments is listed here.

## Reactions
  1-Hydroxymethylnaphthalene => 1-Naphthaldehyde. 1-Hydroxymethylnaphthalene + NAD+ <=> 1-Naphthaldehyde + NADH + H+ (R06917, EC 1.1.1.1). Catalysed by S-(hydroxymethyl)glutathione dehydrogenase / alcohol dehydrogenase: H9K76_07255.
  (2-Naphthyl)methanol => 2-Naphthaldehyde. (2-Naphthyl)methanol + NAD+ <=> 2-Naphthaldehyde + NADH + H+ (R06927, EC 1.1.1.1). Catalysed by S-(hydroxymethyl)glutathione dehydrogenase / alcohol dehydrogenase: H9K76_07255.

This pathway is Naphthalene degradation - Diaphorobacter ruginosibacter.
KEGG pathway drg00626
Class: Metabolism > Xenobiotics biodegradation and metabolism
